# Porphyrin metabolism - Methanosarcina siciliae C2J
KEGG pathway msj00860
Organism: Methanosarcina siciliae C2J (Prokaryotes > Archaea > Methanobacteriota > Methanosarcina)
Projected from a reference pathway through KEGG orthologs, so not all of it need apply to this organism.
Class: Metabolism > Metabolism of cofactors and vitamins

Porphyrins are a group of chemical compounds with the backbone ring structure consisting of four linked pyrrole units. Metal complexes of porphyrins, as well as those of corrinoids with the one-carbon shorter ring structure, play important biological roles. They include iron-containing heme, magnesium-containing chlorophyll, nickel-containing coenzyme F430 and cobalt-containing cobamide (such as vitamin B12 coenzyme) as shown in this map.

## Coenzyme F430 biosynthesis, sirohydrochlorin => coenzyme F430 (module M00836, complete in this genome)
(1) Sirohydrochlorin => Nickel-sirohydrochlorin. Sirohydrochlorin + Nickel(2+) <=> Nickel-sirohydrochlorin + 2 H+ (R11626, EC 4.99.1.11). Catalysed by sirohydrochlorin cobalto/nickelchelatase: MSSAC_1168, MSSAC_1225.
(2) Nickel-sirohydrochlorin => Nickel-sirohydrochlorin a,c-diamide. Nickel-sirohydrochlorin + 2 ATP + 2 L-Glutamine + 2 H2O <=> Nickel-sirohydrochlorin a,c-diamide + 2 ADP + 2 L-Glutamate + 2 Orthophosphate (R11627, EC 6.3.5.12). Catalysed by Ni-sirohydrochlorin a,c-diamide synthase: MSSAC_1229.
(3) Nickel-sirohydrochlorin a,c-diamide => 15,17(3)-Seco-F430-17(3)-acid. ATP + Nickel-sirohydrochlorin a,c-diamide + 3 Reduced acceptor + H2O <=> ADP + Orthophosphate + 15,17(3)-Seco-F430-17(3)-acid + 3 Acceptor (R11628, EC 6.3.3.7). Catalysed by Ni-sirohydrochlorin a,c-diamide reductive cyclase subunit CfbC: MSSAC_1228; Ni-sirohydrochlorin a,c-diamide reductive cyclase subunit CfbD: MSSAC_1227.
(4) 15,17(3)-Seco-F430-17(3)-acid => Coenzyme F430. 15,17(3)-Seco-F430-17(3)-acid + ATP <=> Coenzyme F430 + ADP + Orthophosphate (R11629, EC 6.4.1.9). Catalysed by coenzyme F430 synthetase: MSSAC_1226.

## Heme biosynthesis, archaea, siroheme => heme (module M00847, complete in this genome)
(1) Siroheme => 12,18-Didecarboxysiroheme. Siroheme <=> 12,18-Didecarboxysiroheme + 2 CO2 (R12000, EC 4.1.1.111). Catalysed by siroheme decarboxylase: MSSAC_0508, MSSAC_0509.
(2) 12,18-Didecarboxysiroheme <=> Fe-coproporphyrin III (R12001). Catalysed by Fe-coproporphyrin III synthase: MSSAC_3003.
(3) Fe-coproporphyrin III => Heme. Fe-coproporphyrin III + 2 S-Adenosyl-L-methionine <=> Heme + 2 CO2 + 2 5'-Deoxyadenosine + 2 L-Methionine (R12002, EC 1.3.98.6). Catalysed by AdoMet-dependent heme synthase: MSSAC_0507.

## Cobalamin biosynthesis, anaerobic, uroporphyrinogen III => sirohydrochlorin => cobyrinate a,c-diamide (module M00924, partly present)
(1) Uroporphyrinogen III => Precorrin 2. 2 S-Adenosyl-L-methionine + Uroporphyrinogen III <=> 2 S-Adenosyl-L-homocysteine + Precorrin 2 (R03194, EC 2.1.1.107). Catalysed by uroporphyrin-III C-methyltransferase: MSSAC_3005.
(2) Precorrin 2 => Sirohydrochlorin. Precorrin 2 + NAD+ <=> Sirohydrochlorin + NADH + H+ (R03947, EC 1.3.1.76). Catalysed by precorrin-2 dehydrogenase: MSSAC_0510.
(3) Sirohydrochlorin => Cobalt-sirohydrochlorin. Sirohydrochlorin + Cobalt ion <=> Cobalt-sirohydrochlorin + 2 H+ (R05807, EC 4.99.1.3). Catalysed by sirohydrochlorin cobalto/nickelchelatase: MSSAC_1168, MSSAC_1225.
(4) Cobalt-sirohydrochlorin => Cobalt-factor III. Cobalt-sirohydrochlorin + S-Adenosyl-L-methionine <=> Cobalt-factor III + S-Adenosyl-L-homocysteine (R05808, EC 2.1.1.151). Catalysed by precorrin-2/cobalt-factor-2 C20-methyltransferase: MSSAC_3822.
(5) Cobalt-factor III => Cobalt-precorrin 4. S-Adenosyl-L-methionine + Cobalt-factor III + Reduced acceptor <=> S-Adenosyl-L-homocysteine + Cobalt-precorrin 4 + Acceptor (R11580, EC 2.1.1.272). Catalysed by precorrin-3B C17-methyltransferase / cobalt-factor III methyltransferase: MSSAC_3826.
(6) Cobalt-precorrin 4 => Cobalt-precorrin 5A. Cobalt-precorrin 4 + S-Adenosyl-L-methionine <=> Cobalt-precorrin 5A + S-Adenosyl-L-homocysteine (R05810, EC 2.1.1.271). Catalysed by precorrin-4/cobalt-precorrin-4 C11-methyltransferase: MSSAC_3823.
(7) Cobalt-precorrin 5A => Cobalt-precorrin 5B. Cobalt-precorrin 5A + H2O <=> Cobalt-precorrin 5B + Acetaldehyde (R07772, EC 3.7.1.12). Catalysed by cobalt-precorrin 5A hydrolase: MSSAC_3824, MSSAC_3825.
(8) Cobalt-precorrin 5B => Cobalt-precorrin 6. Cobalt-precorrin 5B + S-Adenosyl-L-methionine <=> Cobalt-precorrin 6 + S-Adenosyl-L-homocysteine (R07773, EC 2.1.1.195). Catalysed by cobalt-precorrin-5B (C1)-methyltransferase: MSSAC_0451.
(9) Cobalt-precorrin 6 => Cobalt-dihydro-precorrin 6. Reaction R05812. No gene is listed for this step.
(10) Cobalt-dihydro-precorrin 6 => Cobalt-precorrin 7. Cobalt-dihydro-precorrin 6 + S-Adenosyl-L-methionine <=> Cobalt-precorrin 7 + S-Adenosyl-L-homocysteine + CO2 (R07774, EC 2.1.1.196). Catalysed by cobalt-precorrin-6B (C15)-methyltransferase: MSSAC_3821.
(11) Cobalt-precorrin 7 => Cobalt-precorrin 8. Cobalt-precorrin 7 + S-Adenosyl-L-methionine <=> Cobalt-precorrin 8 + S-Adenosyl-L-homocysteine (R07775, EC 2.1.1.289). Catalysed by cobalt-precorrin-7 (C5)-methyltransferase: MSSAC_0450.
(12) Cobalt-precorrin 8 <=> Cobyrinate (R05814, EC 5.4.99.60). Catalysed by precorrin-8X/cobalt-precorrin-8 methylmutase: MSSAC_3827.
(13) Cobyrinate => Cob(II)yrinate a,c diamide. Cobyrinate + 2 L-Glutamine + 2 ATP + 2 H2O <=> Cob(II)yrinate a,c diamide + 2 L-Glutamate + 2 ADP + 2 Orthophosphate (R05815, EC 6.3.5.11). Catalysed by cobyrinic acid a,c-diamide synthase: MSSAC_0084.

## Heme biosynthesis, plants and bacteria, glutamate => heme (module M00121, partly present)
(1) L-Glutamate => L-Glutamyl-tRNA(Glu). tRNA(Glu) + L-Glutamate + ATP <=> L-Glutamyl-tRNA(Glu) + Diphosphate + AMP (R05578, EC 6.1.1.17). Catalysed by glutamyl-tRNA synthetase: MSSAC_0519.
(2) L-Glutamyl-tRNA(Glu) => (S)-4-Amino-5-oxopentanoate. L-Glutamyl-tRNA(Glu) + NADPH + H+ <=> (S)-4-Amino-5-oxopentanoate + tRNA(Glu) + NADP+ (R04109, EC 1.2.1.70). Catalysed by glutamyl-tRNA reductase: MSSAC_0511.
(3) (S)-4-Amino-5-oxopentanoate => 5-Aminolevulinate. 5-Aminolevulinate <=> (S)-4-Amino-5-oxopentanoate (R02272, EC 5.4.3.8). Catalysed by glutamate-1-semialdehyde 2,1-aminomutase: MSSAC_0513.
(4) 5-Aminolevulinate => Porphobilinogen. 2 5-Aminolevulinate <=> Porphobilinogen + 2 H2O (R00036, EC 4.2.1.24). Catalysed by porphobilinogen synthase: MSSAC_0512.
(5) Porphobilinogen => Hydroxymethylbilane. 4 Porphobilinogen + H2O <=> Hydroxymethylbilane + 4 Ammonia (R00084, EC 2.5.1.61). Catalysed by hydroxymethylbilane synthase: MSSAC_0514.
(6) Hydroxymethylbilane => Uroporphyrinogen III. Hydroxymethylbilane <=> Uroporphyrinogen III + H2O (R03165, EC 4.2.1.75). Catalysed by uroporphyrinogen-III synthase: MSSAC_3004.
(7) Uroporphyrinogen III => Coproporphyrinogen III. Uroporphyrinogen III <=> Coproporphyrinogen III + 4 CO2 (R03197, EC 4.1.1.37). Catalysed by uroporphyrinogen decarboxylase: MSSAC_0779.
(8) Coproporphyrinogen III => Protoporphyrinogen IX. Reaction R03220 or R06895. No gene is listed for this step.
(9) Protoporphyrinogen IX => Protoporphyrin. Reaction R03222 or R09489 or R12605. No gene is listed for this step.
(10) Protoporphyrin => Heme. Reaction R00310. No gene is listed for this step.

## Cobalamin biosynthesis, aerobic, uroporphyrinogen III => precorrin 2 => cobyrinate a,c-diamide (module M00925, partly present)
(1) Uroporphyrinogen III => Precorrin 2. Reaction R03194 (MSSAC_3005), as in step 1 of module M00924.
(2) Precorrin 2 => Precorrin 3A. S-Adenosyl-L-methionine + Precorrin 2 <=> S-Adenosyl-L-homocysteine + Precorrin 3A + H+ (R03948, EC 2.1.1.130). Catalysed by precorrin-2/cobalt-factor-2 C20-methyltransferase: MSSAC_3822.
(3) Precorrin 3A => Precorrin 3B. Reaction R05217. No gene is listed for this step.
(4) Precorrin 3B => Precorrin 4. S-Adenosyl-L-methionine + Precorrin 3B <=> S-Adenosyl-L-homocysteine + Precorrin 4 (R05180, EC 2.1.1.131). Catalysed by precorrin-3B C17-methyltransferase / cobalt-factor III methyltransferase: MSSAC_3826.
(5) Precorrin 4 => Precorrin 5. S-Adenosyl-L-methionine + Precorrin 4 <=> S-Adenosyl-L-homocysteine + Precorrin 5 (R05181, EC 2.1.1.133). Catalysed by precorrin-4/cobalt-precorrin-4 C11-methyltransferase: MSSAC_3823.
(6) Precorrin 5 => Precorrin 6X. Reaction R05219. No gene is listed for this step.
(7) Precorrin 6X => Precorrin 6Y. Reaction R05150. No gene is listed for this step.
(8) Precorrin 6Y => Precorrin 8X. Reaction R05149. No gene is listed for this step.
(9) Precorrin 8X <=> Hydrogenobyrinate (R05177, EC 5.4.99.61). Catalysed by precorrin-8X/cobalt-precorrin-8 methylmutase: MSSAC_3827.
(10) Hydrogenobyrinate => Hydrogenobyrinate a,c diamide. Hydrogenobyrinate + 2 L-Glutamine + 2 ATP + 2 H2O <=> Hydrogenobyrinate a,c diamide + 2 Orthophosphate + 2 L-Glutamate + 2 ADP (R05224, EC 6.3.5.9). Catalysed by cobyrinic acid a,c-diamide synthase: MSSAC_0084.
(11) Hydrogenobyrinate a,c diamide => Cob(II)yrinate a,c diamide. Hydrogenobyrinate a,c diamide + Cobalt ion + ATP + H2O <=> Cob(II)yrinate a,c diamide + Orthophosphate + ADP + H+ (R05227, EC 6.6.1.2). Catalysed by cobaltochelatase CobN: MSSAC_0348, MSSAC_0349, MSSAC_0350, MSSAC_0351, MSSAC_0804, MSSAC_0815.

## Further reactions
- Cob(II)yrinate a,c diamide => Adenosyl cobyrinate a,c diamide. 2 ATP + 2 Cob(II)yrinate a,c diamide + [Reduced NADPH---hemoprotein reductase] <=> 2 Triphosphate + 2 Adenosyl cobyrinate a,c diamide + [Oxidized NADPH---hemoprotein reductase] (R12184, EC 2.5.1.17). Catalysed by cob(I)alamin adenosyltransferase: MSSAC_2101.
- Adenosyl cobyrinate hexaamide => Adenosyl cobinamide. ATP + Adenosyl cobyrinate hexaamide + (R)-1-Aminopropan-2-ol <=> ADP + Orthophosphate + Adenosyl cobinamide (R07302, EC 6.3.1.10). Catalysed by adenosylcobinamide-phosphate synthase: MSSAC_0864.
- Adenosyl cobyrinate hexaamide => Adenosyl cobinamide phosphate. Adenosyl cobyrinate hexaamide + D-1-Aminopropan-2-ol O-phosphate + ATP <=> Adenosyl cobinamide phosphate + ADP + Orthophosphate (R06529, EC 6.3.1.10). Catalysed by adenosylcobinamide-phosphate synthase: MSSAC_0864.
- Adenosyl cobinamide phosphate => Adenosine-GDP-cobinamide. Adenosyl cobinamide phosphate + GTP <=> Adenosine-GDP-cobinamide + Diphosphate (R05222, EC 2.7.7.62). Catalysed by adenosylcobinamide-phosphate guanylyltransferase: MSSAC_0861.
- Adenosine-GDP-cobinamide + alpha-Ribazole => Cobamide coenzyme. Cobamide coenzyme + GMP <=> Adenosine-GDP-cobinamide + alpha-Ribazole (R05223, EC 2.7.8.26). Catalysed by adenosylcobinamide-GDP ribazoletransferase: MSSAC_0862.
- Cob(I)yrinate a,c diamide => Adenosyl cobyrinate a,c diamide. Cob(I)yrinate a,c diamide + ATP <=> Adenosyl cobyrinate a,c diamide + Triphosphate (R05220, EC 2.5.1.17). Catalysed by cob(I)alamin adenosyltransferase: MSSAC_2101.
- Uroporphyrinogen I => Coproporphyrinogen I. Uroporphyrinogen I <=> Coproporphyrinogen I + 4 CO2 (R04972, EC 4.1.1.37). Catalysed by uroporphyrinogen decarboxylase: MSSAC_0779.
- Protoporphyrin => Magnesium protoporphyrin. ATP + Protoporphyrin + Magnesium cation + H2O <=> ADP + Orthophosphate + Magnesium protoporphyrin + 2 H+ (R03877, EC 6.6.1.1). Catalysed by magnesium chelatase subunit D: MSSAC_0809.
- Adenosyl cobinamide => Adenosyl cobyrinate hexaamide. Adenosyl cobyrinate hexaamide + (R)-1-Aminopropan-2-ol <=> Adenosyl cobinamide + H2O (R05226, EC 3.5.1.90). Catalysed by adenosylcobinamide hydrolase: MSSAC_1600.
- Cob(I)alamin => Cobamide coenzyme. ATP + Cob(I)alamin <=> Triphosphate + Cobamide coenzyme (R01492, EC 2.5.1.17). Catalysed by cob(I)alamin adenosyltransferase: MSSAC_2101.
- L-Threonine O-3-phosphate => D-1-Aminopropan-2-ol O-phosphate. L-Threonine O-3-phosphate <=> D-1-Aminopropan-2-ol O-phosphate + CO2 (R06530, EC 4.1.1.81). Catalysed by threonine-phosphate decarboxylase: MSSAC_0865.
- Cobinamide => Adenosyl cobinamide. ATP + Cobinamide <=> Triphosphate + Adenosyl cobinamide (R07268, EC 2.5.1.17). Catalysed by cob(I)alamin adenosyltransferase: MSSAC_2101.

## Modules complete in this genome
- Heme biosynthesis, archaea, siroheme => heme (M00847)
- Coenzyme F430 biosynthesis, sirohydrochlorin => coenzyme F430 (M00836)
